A KEGG organism pathway
Organism: Acinetobacter indicus (Prokaryotes > Bacteria > other Gammaproteobacteria > Acinetobacter)
Genes are placed on KEGG's reference pathway by orthology. The organism may not use every step.

Genes:
- secY (CTZ23_02040): preprotein translocase subunit SecY [K03076]
- secE (CTZ23_13910): preprotein translocase subunit SecE [K03073]
- secG (CTZ23_13680): preprotein translocase subunit SecG [K03075]
- secD (CTZ23_02940): protein translocase subunit SecD [K03072]
- secF (CTZ23_02935): protein translocase subunit SecF [K03074]
- yajC (CTZ23_02945): preprotein translocase subunit YajC [K03210]
- yidC (CTZ23_15255): membrane protein insertase YidC [K03217]
- secA (CTZ23_03230): preprotein translocase subunit SecA [K03070; EC 7.4.2.8]
- secB (CTZ23_12760): protein-export chaperone SecB [K03071]
- CTZ23_11470: signal recognition particle protein [K03106; EC 3.6.5.4]
- ffs (CTZ23_06405): signal recognition particle sRNA small type [K01983]
- ftsY (CTZ23_06655): signal recognition particle-docking protein FtsY [K03110]
- tatA (CTZ23_02275): Sec-independent protein translocase subunit TatA [K03116]
- tatB (CTZ23_02270): twin-arginine translocase subunit TatB [K03117]
- tatC (CTZ23_02265): twin-arginine translocase subunit TatC [K03118]
- lepB (CTZ23_09800): signal peptidase I [K03100; EC 3.4.21.89]
- CTZ23_00130: lipoprotein signal peptidase [K03101; EC 3.4.23.36]

Name of this pathway: Protein export - Acinetobacter indicus
KEGG pathway aid03060
Class: Genetic Information Processing > Folding, sorting and degradation
